Cell cycle organisation > mitosis and meiosis > chromosome segregation
Actinidia chinensis, MapMan bin assignment (PLAZA 5.0)

Identifier: 13.3.2
Parent bin: Cell cycle organisation > mitosis and meiosis
Child terms with annotated genes: Cell cycle organisation > mitosis and meiosis > chromosome segregation > prospindle assembly factor (TPX2) (1); Cell cycle organisation > mitosis and meiosis > chromosome segregation > centromere assembly and maintenance (11); Cell cycle organisation > mitosis and meiosis > chromosome segregation > kinetochore proteins (11); Cell cycle organisation > mitosis and meiosis > chromosome segregation > microtubule destabilizing motor protein (Kinesin-13) (6)

Cell cycle organisation > mitosis and meiosis > chromosome segregation > prospindle assembly factor (TPX2) (1):
Actinidia11095

Cell cycle organisation > mitosis and meiosis > chromosome segregation > centromere assembly and maintenance (11):
- Actinidia05002
- Actinidia05484
- Actinidia08329
- Actinidia11253
- Actinidia12274
- Actinidia20228
- Actinidia28499
- Actinidia30399
- Actinidia30401
- Actinidia33369
- Actinidia37154

Cell cycle organisation > mitosis and meiosis > chromosome segregation > kinetochore proteins (11):
- Actinidia11558
- Actinidia29078
- Actinidia27067
- Actinidia19118
- Actinidia01793
- Actinidia15827
- Actinidia33576
- Actinidia36923
- Actinidia00204
- Actinidia15826
- Actinidia39059

Cell cycle organisation > mitosis and meiosis > chromosome segregation > microtubule destabilizing motor protein (Kinesin-13) (6):
- Actinidia00016
- Actinidia01477
- Actinidia08983
- Actinidia09418
- Actinidia26775
- Actinidia40278
